Organism: Ensifer oleiphilus. Proteins placed by automatic annotation (unreviewed entries).

Member: glucosamine-1-phosphate N-acetyltransferase (EC 2.3.1.157); UDP-N-acetylglucosamine diphosphorylase (EC 2.7.7.23). Genes: glmU (HT585_21070, A0A7Y6Q9P6)
  alpha-D-glucosamine 1-phosphate + acetyl-CoA = N-acetyl-alpha-D-glucosamine 1-phosphate + CoA + H(+) [RHEA:13725]
  N-acetyl-alpha-D-glucosamine 1-phosphate + UTP + H(+) = UDP-N-acetyl-alpha-D-glucosamine + diphosphate [RHEA:13509]
Member: UDP-3-O-(3-hydroxymyristoyl)glucosamine N-acyltransferase (EC 2.3.1.191). Genes: lpxD (HT585_20330, A0A7Y6Q8T9)
  a UDP-3-O-[(3R)-3-hydroxyacyl]-alpha-D-glucosamine + a (3R)-hydroxyacyl-[ACP] = a UDP-2-N,3-O-bis[(3R)-3-hydroxyacyl]-alpha-D-glucosamine + holo-[ACP] + H(+) [RHEA:53836]

Pathway: LPS lipid A biosynthesis (bacterial outer membrane biogenesis) in Ensifer oleiphilus.
